Mapt
Organism: Mus musculus (translated from human by orthology)
Evidence: text mining, prediction, high-throughput screens or automatic expansion of pathway diagrams; not curated as such by hand
Identifier: P10637
Protein name: Microtubule-associated protein tau

Text-mined or predicted regulation:
1. Phosphorylation at Ser188 by Gsk3b [Sparser; PMID 23036273, 9716264]; Nuak1 [REACH; PMID 27720485]; Pla2g4a [REACH; PMID 22685677]
2. Phosphorylation at Ser205 by Gsk3b [Sparser; PMID 31640277]; Cdk5 [REACH; PMID 24367683]
3. Phosphorylation at Thr473 by Mapt [REACH, Sparser; PMID 31680797, 31687413, 34060063, 34809709]; Mapk13 [NCI-PID; PMID 9199504, 9202310]; App [Sparser; PMID 23430246, 28750690]; Mtor [REACH; PMID 33967735]; Taok2 [REACH, Sparser; PMID 29730992]
4. Phosphorylation at Ser483 by Csnk1d [KEA; PMID 17570479]
5. Phosphorylation at Ser487 by Cdk2 [KEA; PMID 17570479]; Mapk13 [KEA; PMID 17570479]; Mapt [REACH; PMID 12903511]
6. Phosphorylation at Tyr489 by Syk [REACH, Sparser; PMID 30538427, 33488497]; Abl1 [Sparser; PMID 32341125]; Fyn [REACH, Sparser; PMID 33488497]
7. Phosphorylation at Ser490 by Cdk5 [REACH; PMID 11086171]; Cdk1 [REACH; PMID 11086171]; Mapt [REACH; PMID 12903511]; Wwox [REACH; PMID 15126504]
8. Phosphorylation at Ser491 by Mapt [REACH; PMID 27078700, 7786411]; Ppbp [REACH, Sparser; PMID 11696419, 25309324]; Sgk1 [REACH; PMID 31548435]; Cdk1 [REACH; PMID 11086171]; Grin2a [REACH; PMID 20508838]; Med1 [Sparser; PMID 11696419]; Pebp1 [Sparser; PMID 11696419]; Pbp2 [Sparser; PMID 11696419]; Mos [Sparser; PMID 8744404]
9. Phosphorylation at Ser494 by Mapk13 [NCI-PID; PMID 9199504, 9202310]; App [Sparser; PMID 18978948, 28750690]; Sgk1 [REACH; PMID 31548435]; Alk [REACH; PMID 33452442]; Mapt [REACH; PMID 30348994]; Mtor [REACH; PMID 34432352]; Reg1 [REACH; PMID 30092268]; Anxa1 [REACH; PMID 12226093]; Jun [REACH, Sparser; PMID 26944284]; Tmed9 [Sparser; PMID 27641626]; Lcn2 [Sparser; PMID 27641626]; Atp6v0d1 [Sparser; PMID 26944284]; Ptgs2 [REACH, Sparser; PMID 29245902]; Gpi [REACH; PMID 29245902]; Tnf [REACH; PMID 29245902]; Crp [REACH; PMID 25966642]; Prnp [REACH; PMID 17965932]; Cebpb [REACH; PMID 28280340]; Ins1 [REACH, Sparser; PMID 29743868]; Ins2 [REACH, Sparser; PMID 29743868]; Fgf2 [REACH; PMID 26696838]; Insr [REACH; PMID 29382127]
10. Phosphorylation at Thr497 by Mapk13 [KEA, NCI-PID; PMID 17570479, 9199504, 9202310]; Sgk1 [REACH; PMID 31548435]; Chek1 [REACH, Sparser; PMID 23550703]; Mapt [REACH; PMID 30348994]; App [Sparser; PMID 30123109]; Reg1 [REACH; PMID 30092268]; Anxa1 [REACH; PMID 12226093]; Jun [REACH, Sparser; PMID 26944284]; Tmed9 [Sparser; PMID 27641626]; Lcn2 [Sparser; PMID 27641626]; Atp6v0d1 [Sparser; PMID 26944284]
11. Phosphorylation at Thr504 by App [REACH, Sparser; PMID 23020770, 28790888]; Nuak1 [REACH, Sparser; PMID 27720485]; Wwox [REACH; PMID 15126504]; Tcim [Sparser; PMID 21843906]
12. Phosphorylation at Ser506 by Nuak1 [REACH; PMID 27720485]; Pla2g4a [REACH; PMID 22685677]
13. Phosphorylation at Thr523 by App [REACH, Sparser; PMID 19520166, 24188406, 27023670, 28750690]; Mapt [REACH; PMID 35087520, 7786411]; Nuak1 [REACH; PMID 27720485]; Prkcg [REACH; PMID 31441725]; Tmed9 [Sparser; PMID 16697218]; Lcn2 [Sparser; PMID 16697218]; Wwox [REACH; PMID 15126504]; Hdac6 [REACH; PMID 18636984]; Dusp22 [REACH; PMID 34654479]
14. Phosphorylation at Ser527 by Tmed9 [Sparser; PMID 27641626]; Lcn2 [Sparser; PMID 27641626]
15. Phosphorylation at Ser529 by Gsk3b [PhosphoNetworks]
16. Phosphorylation at Ser554 by F2r [REACH, Sparser; PMID 21248138, 22952452, 27023670, 27708431, 32169355, 32747449, 32851560]; Brsk1 [NCI-PID, REACH, Sparser; PMID 15705853, 17482548, 23583109, 27768972]; Brsk2 [NCI-PID, REACH, Sparser; PMID 15705853, 17482548, 23583109, 27768972]; Alk [REACH; PMID 33452442]; Mtor [Sparser; PMID 27693185]; Ywhaz [REACH; PMID 24367683]; App [REACH; PMID 23020770]; Epha5 [REACH; PMID 25332170]; Sst [REACH, Sparser; PMID 18438934]; Cort [REACH, Sparser; PMID 18438934]; Stk11 [REACH; PMID 27768972]; Casz1 [REACH; PMID 23230430]; Acr [REACH; PMID 33421551]; Egr1 [REACH; PMID 31918655]; Tcf21 [Sparser; PMID 32169355]; Fyn [Sparser; PMID 31524157]
17. Phosphorylation at Tyr602 by Abl1 [Sparser; PMID 32341125]
18. Phosphorylation at Ser648 by F2r [REACH, Sparser; PMID 21248138, 27023670, 32169355]; Chek2 [Sparser; PMID 23550703]; Alk [REACH; PMID 33452442]; Mapt [REACH; PMID 33829643]; Mtor [Sparser; PMID 26639036]
19. Phosphorylation at Tyr686 by Syk [REACH, Sparser; PMID 20110615, 30538427, 33488497]; Fyn [REACH, Sparser; PMID 20110615, 33488497]
20. Phosphorylation at Ser688 by Mapt [REACH, Sparser; PMID 21644996, 27078700, 31680797, 33091110]; App [REACH, Sparser; PMID 24188406, 28790888]; Sgk1 [REACH; PMID 31548435]; Nuak1 [REACH; PMID 27720485]; Cdk1 [REACH; PMID 11086171]; Lrrk2 [REACH; PMID 24165324]; Alk [REACH; PMID 33452442]; Acr [REACH; PMID 33421551]; Crp [REACH; PMID 25966642]; Syk [REACH; PMID 28877763]; C1ql1 [REACH; PMID 27752081]; Rock1 [REACH; PMID 27221467]; Cd2ap [REACH; PMID 32050516]; Dkk1 [Sparser; PMID 26819000]
21. Phosphorylation at Ser692 by Mapt [REACH; PMID 7786411]; Ptgs2 [REACH; PMID 29245902]; Gpi [REACH; PMID 29245902]; Tnf [REACH; PMID 29245902]
22. Phosphorylation at Ser696 by Alk [REACH; PMID 33452442]; Mapt [REACH, Sparser; PMID 33091110]; Acr [REACH; PMID 33421551]; Tmed9 [Sparser; PMID 27641626]; Lcn2 [Sparser; PMID 27641626]; Syk [REACH; PMID 28877763]; Cd2ap [REACH; PMID 32050516]
23. Phosphorylation at Ser701 by Fyn [Sparser; PMID 27693185, 31524157]; Chek2 [Sparser; PMID 23550703]; Chek1 [Sparser; PMID 23550703]; Prkca [KEA; PMID 17570479]; Gskip [Sparser; PMID 31640277]
24. Phosphorylation at Ser705 by Mapt [REACH; PMID 25815351]; App [Sparser; PMID 26118757]
25. Phosphorylation at Ser708 by Fyn [Sparser; PMID 27693185, 31524157]; Calm1 [REACH; PMID 12464279]
26. Phosphorylation at Ser714 by Mapk12 [NCI-PID; PMID 9199504, 9202310]; Mapk13 [NCI-PID; PMID 9199504, 9202310]; App [REACH, Sparser; PMID 19781645, 32046944]; Cdk1 [REACH; PMID 11086171]; Mapt [REACH; PMID 27078700]; Rhoa [REACH; PMID 32046944]; Apcs [Sparser; PMID 9199504]; Sh2d1a [Sparser; PMID 9199504]
27. Phosphorylation at Thr719 by Taok2 [REACH, Sparser; PMID 29730992]